Tricarboxylic acid cycle in Metallosphaera sedula

Class: Carbohydrate metabolism. Proteins placed by automatic annotation (unreviewed entries).

Sub-pathway: isocitrate from oxaloacetate
Step 1 of 2: citrate synthase (unknown stereospecificity) (EC 2.3.3.16); citrate (Si)-synthase (EC 2.3.3.1). Genes: DFR88_05210 (A0A4D8S314), DFR88_10690 (A0A4D8S5R1)
  oxaloacetate + acetyl-CoA + H2O = citrate + CoA + H(+) [RHEA:16845]

Sub-pathway: succinate from succinyl-CoA (ligase route)
Step 1 of 1: succinate--CoA ligase (ADP-forming) (EC 6.2.1.5); succinate--CoA ligase (GDP-forming) (EC 6.2.1.4). Genes: sucD (DFR88_10395, A0A4D8S5F2)
  succinate + ATP + CoA = succinyl-CoA + ADP + phosphate [RHEA:17661]
  GTP + succinate + CoA = succinyl-CoA + GDP + phosphate [RHEA:22120]
